One subsystem of ecModel_batch (Yeast-Species-GEMs, ec_Eremothecium_sinecaudum_GEM), a genome-scale metabolic model of Eremothecium sinecaudum: 28 reactions and 12 genes.

1. acetylglutamate kinase, EC 1.2.1.38, 2.7.2.8
   ATP + N-acetyl-L-glutamate -> ADP + N-acetyl-L-gamma-glutamyl phosphate  (mitochondrion)
   Genes: ARG5,6 [A0A0X8HR90_9SACH]

2. N-acetyl-g-glutamyl-phosphate reductase, EC 1.2.1.38, 2.7.2.8
   H+ + N-acetyl-L-gamma-glutamyl phosphate + NADPH -> 2-acetamido-5-oxopentanoate + NADP(+) + phosphate  (mitochondrion)
   Genes: ARG5,6 [A0A0X8HR90_9SACH]

3. argininosuccinate lyase, EC 4.3.2.1
   (N(omega)-L-arginino)succinic acid -> fumarate + L-arginine  (cytoplasm)
   Genes: ARG4 [YHR018C]

4. argininosuccinate lyase (reversible), EC 4.3.2.1
   fumarate + L-arginine -> (N(omega)-L-arginino)succinic acid  (cytoplasm)
   Genes: ARG4 [YHR018C]

5. argininosuccinate synthase (reversible), EC 6.3.4.5
   (N(omega)-L-arginino)succinic acid + AMP + diphosphate + H+ -> ATP + L-aspartate + L-citrulline  (cytoplasm)
   Genes: ARG1 [A0A120K181_9SACH]

6. argininosuccinate synthase, EC 6.3.4.5
   ATP + L-aspartate + L-citrulline -> (N(omega)-L-arginino)succinic acid + AMP + diphosphate + H+  (cytoplasm)
   Genes: ARG1 [A0A120K181_9SACH]

7. aspartate transaminase (arm)
   2-oxoglutarate + L-aspartate -> pmet_r_0216  (cytoplasm)
   Genes: AAT2 [A0A0X8HUJ6_9SACH] or AAT1 [A0A125RDX8_9SACH]

8. aspartate transaminase (No1)
   pmet_r_0216 + 8.6266e-07 prot_A0A0X8HUJ6 -> L-glutamate + oxaloacetate  (cytoplasm)
   Genes: AAT2 [A0A0X8HUJ6_9SACH]

9. glutamate dehydrogenase (NAD) (No1)
   H2O + L-glutamate + NAD + 1.1574e-05 prot_A0A0X8HVJ3 -> 2-oxoglutarate + ammonium + H+ + NADH  (cytoplasm)
   Genes: GDH2 [A0A0X8HVJ3_9SACH]

10. glutamate dehydrogenase (NADP), EC 1.4.1.4
   2-oxoglutarate + ammonium + H+ + NADPH -> H2O + L-glutamate + NADP(+)  (cytoplasm)
   Genes: GDH1 [YOR375C]

11. glutamine synthetase (No1)
   ammonium + ATP + L-glutamate + 5.2709e-06 prot_A0A0X8HWV9 -> ADP + H+ + L-glutamine + phosphate  (cytoplasm)
   Genes: GLN1 [A0A0X8HWV9_9SACH]

12. aspartate transaminase (reversible) (arm)
   L-glutamate + oxaloacetate -> pmet_r_0216_REV  (cytoplasm)
   Genes: AAT2 [A0A0X8HUJ6_9SACH] or AAT1 [A0A125RDX8_9SACH]

13. aspartate transaminase (reversible) (No1)
   4.8393e-07 prot_A0A0X8HUJ6 + pmet_r_0216_REV -> 2-oxoglutarate + L-aspartate  (cytoplasm)
   Genes: AAT2 [A0A0X8HUJ6_9SACH]

14. L-erythro-4-hydroxyglutamate:2-oxoglutarate aminotransferase (No1)
   2-oxoglutarate + erythro-4-hydroxy-L-glutamic acid + 8.6266e-07 prot_A0A0X8HUJ6 -> 4-hydroxy-2-oxoglutarate + L-glutamate  (cytoplasm)
   Genes: AAT2 [A0A0X8HUJ6_9SACH]

15. aspartate transaminase (reversible) (No2)
   4.8393e-07 prot_A0A125RDX8 + pmet_r_0216_REV -> 2-oxoglutarate + L-aspartate  (cytoplasm)
   Genes: AAT1 [A0A125RDX8_9SACH]

16. aspartate transaminase (No2)
   pmet_r_0216 + 8.6266e-07 prot_A0A125RDX8 -> L-glutamate + oxaloacetate  (cytoplasm)
   Genes: AAT1 [A0A125RDX8_9SACH]

17. arginase (No1)
   H2O + L-arginine + 0.0010288 prot_A0A109UY09 -> ornithine + urea  (cytoplasm)
   Genes: CAR1 [A0A109UY09_9SACH]

18. ornithine carbamoyltransferase, EC 2.1.3.3
   carbamoyl phosphate + ornithine -> H+ + L-citrulline + phosphate  (cytoplasm)
   Genes: ARG3 [A0A120K1F7_9SACH]

19. aspartate transaminase, EC 2.6.1.1
   L-glutamate + oxaloacetate -> 2-oxoglutarate + L-aspartate  (mitochondrion)
   Genes: AAT1 [A0A125RDX8_9SACH]

20. L-alanine transaminase, EC 2.6.1.2
   2-oxoglutarate + L-alanine -> L-glutamate + pyruvate  (mitochondrion)
   Genes: AW171_hschr2447 [A0A120K115_9SACH]

21. L-alanine transaminase (reversible), EC 2.6.1.2
   L-glutamate + pyruvate -> 2-oxoglutarate + L-alanine  (mitochondrion)
   Genes: AW171_hschr2447 [A0A120K115_9SACH]

22. L-erythro-4-hydroxyglutamate:2-oxoglutarate aminotransferase, EC 2.6.1.1
   2-oxoglutarate + erythro-4-hydroxy-L-glutamic acid -> 4-hydroxy-2-oxoglutarate + L-glutamate  (mitochondrion)
   Genes: AAT1 [A0A125RDX8_9SACH]

23. N-acteylglutamate synthase (No1)
   acetyl-CoA [mitochondrion] + L-glutamate [mitochondrion] + 0.0012626 prot_A0A109UY42 [cytoplasm] -> CoA [mitochondrion] + H+ [mitochondrion] + N-acetyl-L-glutamate [mitochondrion]
   Genes: ARG2 [A0A109UY42_9SACH]

24. N-acteylglutamate synthase (reversible) (No1)
   CoA [mitochondrion] + H+ [mitochondrion] + N-acetyl-L-glutamate [mitochondrion] + 0.00035613 prot_A0A109UY42 [cytoplasm] -> acetyl-CoA [mitochondrion] + L-glutamate [mitochondrion]
   Genes: ARG2 [A0A109UY42_9SACH]

25. aspartate transaminase (No1)
   2-oxoglutarate [peroxisome] + L-aspartate [peroxisome] + 8.6266e-07 prot_A0A0X8HUJ6 [cytoplasm] -> L-glutamate [peroxisome] + oxaloacetate [peroxisome]
   Genes: AAT2 [A0A0X8HUJ6_9SACH]

26. tyrosine transaminase (No1)
   3-(4-hydroxyphenyl)pyruvate [peroxisome] + L-glutamate [peroxisome] + 4.1459e-07 prot_A0A0X8HUJ6 [cytoplasm] -> 2-oxoglutarate [peroxisome] + L-tyrosine [peroxisome]
   Genes: AAT2 [A0A0X8HUJ6_9SACH]

27. L-erythro-4-hydroxyglutamate:2-oxoglutarate aminotransferase (No1)
   2-oxoglutarate [peroxisome] + erythro-4-hydroxy-L-glutamic acid [peroxisome] + 8.6266e-07 prot_A0A0X8HUJ6 [cytoplasm] -> 4-hydroxy-2-oxoglutarate [peroxisome] + L-glutamate [peroxisome]
   Genes: AAT2 [A0A0X8HUJ6_9SACH]

28. aspartate transaminase (reversible) (No1)
   L-glutamate [peroxisome] + oxaloacetate [peroxisome] + 4.8393e-07 prot_A0A0X8HUJ6 [cytoplasm] -> 2-oxoglutarate [peroxisome] + L-aspartate [peroxisome]
   Genes: AAT2 [A0A0X8HUJ6_9SACH]

Genes: ARG5,6, ARG4, ARG1, AAT1, GDH1, AW171_hschr2447, ARG3, CAR1, AAT2, GDH2, GLN1, ARG2

Subsystem: Arginine biosynthesis